# Chromatin organisation > post-translational histone modification > histone acetylation > NuA4 histone acetyltransferase complex > module shared with NuA4/SWR1 complexes

Organism: Carica papaya
Source: MapMan bin assignment (PLAZA 5.0)

Chromatin organisation > post-translational histone modification > histone acetylation > NuA4 histone acetyltransferase complex > module shared with NuA4/SWR1 complexes > component ARP4 (1):
Cpa.g.sc13.24

Chromatin organisation > post-translational histone modification > histone acetylation > NuA4 histone acetyltransferase complex > module shared with NuA4/SWR1 complexes > component YAF9 (2):
- Cpa.g.sc37.228
- Cpa.g.sc6.237

Chromatin organisation > post-translational histone modification > histone acetylation > NuA4 histone acetyltransferase complex > module shared with NuA4/SWR1 complexes > recruitment factor component SWC4 (1):
Cpa.g.sc18.100

Identifier: 12.3.1.1.5
Parent bin: Chromatin organisation > post-translational histone modification > histone acetylation > NuA4 histone acetyltransferase complex
Child terms with annotated genes: Chromatin organisation > post-translational histone modification > histone acetylation > NuA4 histone acetyltransferase complex > module shared with NuA4/SWR1 complexes > component ARP4 (1); Chromatin organisation > post-translational histone modification > histone acetylation > NuA4 histone acetyltransferase complex > module shared with NuA4/SWR1 complexes > component YAF9 (2); Chromatin organisation > post-translational histone modification > histone acetylation > NuA4 histone acetyltransferase complex > module shared with NuA4/SWR1 complexes > recruitment factor component SWC4 (1)
